# Csa15g040580 targets

Organism: Camelina sativa
Source: PlantRegMap
Method: promoter motif matches that lie in conserved elements or pass the FunTFBS conservation filter

Targets with a functional binding site (FunTFBS) (172):
Csa04g008250, Csa04g066340, Csa07g017730, Csa09g058950, Csa02g058840, Csa19g012930, Csa14g013800, Csa17g024100, Csa12g042270, Csa19g011540, Csa16g032680, Csa04g009770, Csa14g014800, Csa15g072050, Csa15g023150, Csa01g038420, Csa04g035700, Csa16g047380, Csa16g001200, Csa03g017920, Csa14g024620, Csa15g060790, Csa09g084560, Csa06g039080, Csa09g080780,
Csa13g003140, Csa11g071590, Csa15g020850, Csa07g004490, Csa13g048730, Csa03g023100, Csa17g043020, Csa18g010530, Csa11g044720, Csa15g010860, Csa05g095700, Csa05g001990, Csa08g043930, Csa17g092400, Csa11g039960, Csa20g003220, Csa15g026890, Csa14g017170, Csa11g011480, Csa16g040200, Csa12g057740, Csa11g036690, Csa03g047020, Csa16g015480, Csa07g055180,
Csa12g034180, Csa11g071230, Csa18g029400, Csa04g029650, Csa19g036710, Csa07g037880, Csa03g053440, Csa17g057020, Csa11g084440, Csa13g041950, Csa01g013080, Csa14g044130, Csa14g010560, Csa05g074900, Csa06g048160, Csa10g008550, Csa15g006810, Csa08g059690, Csa02g074870, Csa03g010760, Csa11g084470, Csa19g016130, Csa11g089900, Csa03g059440, Csa14g037610,
Csa15g019100, Csa16g035910, Csa03g017910, Csa13g006410, Csa19g014560, Csa15g015860, Csa12g063010, Csa15g020860, Csa16g047760, Csa19g011960, Csa04g008240, Csa09g077750, Csa09g072340, Csa15g009520, Csa01g018680, Csa18g022260, Csa15g020810, Csa01g043740, Csa17g020550, Csa09g092310, Csa08g039180, Csa15g020800, Csa02g066970, Csa14g010570, Csa08g061400,
Csa13g016600, Csa15g015850, Csa03g032460, Csa17g057030, Csa14g018130, Csa01g011730, Csa15g020830, Csa19g039190, Csa06g048170, Csa19g048150, Csa19g026680, Csa17g095140, Csa19g020810, Csa14g054970, Csa01g019790, Csa06g026120, Csa03g012520, Csa01g030060, Csa19g022890, Csa03g012510, Csa15g014380, Csa02g048860, Csa15g050120, Csa11g019390, Csa02g008510,
Csa00535s100, Csa02g065530, Csa03g062370, Csa15g048630, Csa16g047750, Csa16g027080, Csa15g051530, Csa19g016140, Csa18g024430, Csa16g008740, Csa17g025080, Csa01g008830, Csa04g026210, Csa05g091780, Csa16g051730, Csa14g017160, Csa08g047240, Csa08g049450, Csa18g022250, Csa14g026120, Csa17g019600, Csa03g026000, Csa07g059940, Csa01g013070, Csa05g086440,
Csa15g060800, Csa01g022230, Csa07g001280, Csa06g053710, Csa04g057610, Csa12g028030, Csa05g009440, Csa02g074880, Csa19g014490, Csa09g092300, Csa10g038500, Csa09g058790, Csa15g020820, Csa11g004380, Csa17g095130, Csa14g013680, Csa16g042560, Csa17g019590, Csa11g011910, Csa09g009720, Csa01g022220, Csa17g021610
